Pantothenate and CoA biosynthesis - Roseicyclus marinus
KEGG pathway rmai00770
Organism: Roseicyclus marinus (Prokaryotes > Bacteria > Alphaproteobacteria > Roseicyclus)
Derived from the reference map by orthology, which does not show that the pathway is active here.
Class: Metabolism > Metabolism of cofactors and vitamins

## Coenzyme A biosynthesis, pantothenate => CoA (module M00120, complete in this genome)
1) Pantothenate => D-4'-Phosphopantothenate. ATP + Pantothenate <=> ADP + D-4'-Phosphopantothenate (R03018, EC 2.7.1.33). Catalysed by type III pantothenate kinase: coaX (MACH21_06140).
2) D-4'-Phosphopantothenate => (R)-4'-Phosphopantothenoyl-L-cysteine. CTP + D-4'-Phosphopantothenate + L-Cysteine <=> CMP + Diphosphate + (R)-4'-Phosphopantothenoyl-L-cysteine (R04231, EC 6.3.2.5). Catalysed by phosphopantothenoylcysteine decarboxylase / phosphopantothenate---cysteine ligase: MACH21_05500.
3) (R)-4'-Phosphopantothenoyl-L-cysteine => Pantetheine 4'-phosphate. (R)-4'-Phosphopantothenoyl-L-cysteine <=> Pantetheine 4'-phosphate + CO2 (R03269, EC 4.1.1.36). Catalysed by phosphopantothenoylcysteine decarboxylase / phosphopantothenate---cysteine ligase: MACH21_05500.
4) Pantetheine 4'-phosphate <=> Dephospho-CoA. ATP + Pantetheine 4'-phosphate <=> Diphosphate + Dephospho-CoA (R03035, EC 2.7.7.3). Catalysed by pantetheine-phosphate adenylyltransferase: coaD (MACH21_15000).
5) Dephospho-CoA => CoA. ATP + Dephospho-CoA <=> ADP + CoA (R00130, EC 2.7.1.24). Catalysed by dephospho-CoA kinase: coaE (MACH21_32630).

## Pyrimidine degradation, uracil => beta-alanine, thymine => 3-aminoisobutanoate (module M00046, complete in this genome)
1) Uracil <=> 5,6-Dihydrouracil. 5,6-Dihydrouracil + NAD+ <=> Uracil + NADH + H+ (R00977, EC 1.3.1.1). Catalysed by dihydropyrimidine dehydrogenase (NAD+) subunit PreT: MACH21_20580; dihydropyrimidine dehydrogenase (NAD+) subunit PreA: MACH21_20570.
2) 5,6-Dihydrouracil => 3-Ureidopropionate. 5,6-Dihydrouracil + H2O <=> 3-Ureidopropionate (R02269, EC 3.5.2.2). Catalysed by dihydropyrimidinase: MACH21_16750, dht (MACH21_20520).
3) 3-Ureidopropionate => beta-Alanine. 3-Ureidopropionate + H2O <=> beta-Alanine + CO2 + Ammonia (R00905, EC 3.5.1.6). Catalysed by beta-ureidopropionase / N-carbamoyl-L-amino-acid hydrolase: MACH21_00390, MACH21_20540.
4) New starting compound: Thymine => (R)-5,6-Dihydrothymine. (R)-5,6-Dihydrothymine + NAD+ <=> Thymine + NADH + H+ (R11026, EC 1.3.1.1). Catalysed by dihydropyrimidine dehydrogenase (NAD+) subunit PreT: MACH21_20580; dihydropyrimidine dehydrogenase (NAD+) subunit PreA: MACH21_20570.
5) (R)-5,6-Dihydrothymine => (R)-3-Ureidoisobutyrate. (R)-5,6-Dihydrothymine + H2O <=> (R)-3-Ureidoisobutyrate (R03055, EC 3.5.2.2). Catalysed by dihydropyrimidinase: MACH21_16750, dht.
6) (R)-3-Ureidoisobutyrate => (R)-3-Amino-2-methylpropanoate. (R)-3-Ureidoisobutyrate + H2O <=> (R)-3-Amino-2-methylpropanoate + CO2 + Ammonia (R04666, EC 3.5.1.6). Catalysed by beta-ureidopropionase / N-carbamoyl-L-amino-acid hydrolase: MACH21_00390, MACH21_20540.

## Further reactions
  2-Dehydropantoate <=> (R)-Pantoate. (R)-Pantoate + NADP+ <=> 2-Dehydropantoate + NADPH + H+ (R02472, EC 1.1.1.169). Catalysed by 2-dehydropantoate 2-reductase: MACH21_21890.
  L-Valine <=> 3-Methyl-2-oxobutanoic acid. L-Valine + 2-Oxoglutarate <=> 3-Methyl-2-oxobutanoic acid + L-Glutamate (R01214, EC 2.6.1.42). Catalysed by branched-chain amino acid aminotransferase: ilvE2 (MACH21_03420), ilvE1 (MACH21_33750).
  3-Aminopropanal => beta-Alanine. 3-Aminopropanal + NAD+ + H2O <=> beta-Alanine + NADH + H+ (R00904, EC 1.2.1.3). Catalysed by aldehyde dehydrogenase (NAD+): MACH21_03010, MACH21_04580, MACH21_09090, ald_1 (MACH21_27630).
  Pantetheine 4'-phosphate <=> Dephospho-CoA. Dephospho-CoA + H2O <=> Pantetheine 4'-phosphate + AMP (R03036, EC 3.6.1.9). Catalysed by nucleoside triphosphate diphosphatase: MACH21_13920.
  CoA + Apo-[acyl-carrier protein] => Acyl-carrier protein + Adenosine 3',5'-bisphosphate. CoA + Apo-[acyl-carrier protein] <=> Adenosine 3',5'-bisphosphate + Acyl-carrier protein (R01625, EC 2.7.8.7). Catalysed by holo-[acyl-carrier protein] synthase: acpS (MACH21_30610).
  Pyruvate => (S)-2-Acetolactate. (S)-2-Acetolactate + CO2 <=> 2 Pyruvate (R00226, EC 2.2.1.6). Catalysed by acetolactate synthase I/II/III large subunit: MACH21_12450, MACH21_29810; acetolactate synthase I/III small subunit: ilvH (MACH21_12420).
  (S)-2-Acetolactate => (R)-2,3-Dihydroxy-3-methylbutanoate. (R)-2,3-Dihydroxy-3-methylbutanoate + NADP+ <=> (S)-2-Acetolactate + NADPH + H+ (R04439, EC 1.1.1.86). Catalysed by ketol-acid reductoisomerase: ilvC (MACH21_07840).
  (R)-2,3-Dihydroxy-3-methylbutanoate => 3-Methyl-2-oxobutanoic acid. (R)-2,3-Dihydroxy-3-methylbutanoate <=> 3-Methyl-2-oxobutanoic acid + H2O (R04441, EC 4.2.1.9). Catalysed by dihydroxy-acid dehydratase: ilvD (MACH21_33440).
  Pantetheine => Pantetheine 4'-phosphate. ATP + Pantetheine <=> ADP + Pantetheine 4'-phosphate (R02971, EC 2.7.1.33). Catalysed by type III pantothenate kinase: coaX.
  N-((R)-Pantothenoyl)-L-cysteine => (R)-4'-Phosphopantothenoyl-L-cysteine. ATP + N-((R)-Pantothenoyl)-L-cysteine <=> ADP + (R)-4'-Phosphopantothenoyl-L-cysteine (R04391, EC 2.7.1.33). Catalysed by type III pantothenate kinase: coaX.

## Modules complete in this genome
  Valine/isoleucine biosynthesis, pyruvate => valine / 2-oxobutanoate => isoleucine (M00019)
  Pyrimidine degradation, uracil => beta-alanine, thymine => 3-aminoisobutanoate (M00046)
  Coenzyme A biosynthesis, pantothenate => CoA (M00120)
